One subsystem of 2529382.3 (emmamglass/ProbioticsAndWomensHealth), a genome-scale metabolic model of Enterobacter quasihormaechei: 12 reactions and 27 genes.
The model file names no subsystems; reactions are grouped by the subsystem or pathway that their identifiers have in BiGG, VMH, KEGG or MetaCyc, so a group may be only a fragment of its pathway.
Gene identifiers with a prefix, such as ecli:ECNIH5_02180, appear to be sequence matches in KEGG and can belong to other species.

- Succinate + Q <-> Fumarate + QH2 in the cytosol. Complex_II (EC 1.3.5.1), encoded by ecli:ECNIH5_02180 or ecle:ECNIH2_02950 or ecle:ECNIH2_07295 or eclx:LI66_06250 or lpd:AYR62_15150 or ecle:ECNIH2_02965 or lhk:LHK_02418 or ecli:ECNIH5_13690 or ecle:ECNIH2_07285 or ppan:ESD82_08030 or enc:ECL_00556 or ecle:ECNIH2_07290.
- L-Malate <-> H2O + Fumarate in the cytosol. Fumarate Hydratase (EC 4.2.1.2), encoded by ecle:ECNIH2_10375 or ccv:CCV52592_0433 or ecle:ECNIH2_10370 or ecli:ECNIH5_13700.
- NAD + L-Malate <-> NADH + Oxaloacetate + H+ in the cytosol. Malate Dehydrogenase (Nad) (EC 1.1.1.299, 1.1.1.37), encoded by eclz:LI64_19330.
- H2O + Acetyl-CoA + Oxaloacetate -> CoA + H+ + Citrate in the cytosol. Citrate Synthase (EC 2.3.3.1, 2.3.3.16, 2.3.3.3), encoded by ecle:ECNIH2_07280.
- Citrate <-> H2O + cis-Aconitate in the cytosol. Aconitate Hydratase (EC 4.2.1.3, 4.2.1.4), encoded by ebg:FAI37_02825 or eclx:LI66_12195 or hyf:DTO96_101282.
- H2O + cis-Aconitate <-> Isocitrate in the cytosol. Aconitate Hydratase, Cytoplasmic, Putative / Citrate Hydro-Lyase/Aconitase, Putative (EC 4.2.1.3), encoded by ebg:FAI37_02825 or eclx:LI66_12195 or hyf:DTO96_101282.
- Isocitrate + NADP <-> NADPH + H+ + Oxalosuccinate in the cytosol. Isocitrate:Nadp+ Oxidoreductase (EC 1.1.1.42), encoded by ecle:ECNIH2_09415.
- Oxalosuccinate + H+ -> CO2 + 2-Oxoglutarate in the cytosol. IDH (ambiguous) (EC 1.1.1.42, 4.1.1.-), encoded by ecle:ECNIH2_09415.
- 2-Oxoglutarate + TPP + H+ -> 3-Carboxy-1-hydroxypropyl-ThPP + CO2 in the cytosol. 2-Oxoglutarate Dehydrogenase E1 Component, Putative / Oxoglutarate Decarboxylase, Putative / Alpha-Ketoglutaric Dehydrogenase, Putative (EC 1.2.4.2), encoded by eclz:LI64_06740.
- 3-Carboxy-1-hydroxypropyl-ThPP + Enzyme N6-(lipoyl)lysine <-> TPP + S-Succinyldihydrolipoamide-E in the cytosol. 2-oxoglutarate dehydrogenase E1 component, putative / oxoglutarate decarboxylase, putative / alpha-ketoglutaric dehydrogenase, putative (EC 1.2.4.2), encoded by eclz:LI64_06740.
- Dihydrolipoamide-E + Succinyl-CoA <-> S-Succinyldihydrolipoamide-E + CoA in the cytosol. 2-oxoacid dehydrogenase family protein (EC 2.3.1.61), encoded by ecli:ECNIH5_06385.
- ATP + CoA + Succinate <-> ADP + Phosphate + Succinyl-CoA in the cytosol. Succinate Thiokinase (EC 6.2.1.5), encoded by clz:BIU88_01215 or ecle:ECNIH2_07315 or ecli:ECNIH5_06395.

Genes: ecli:ECNIH5_02180, ecle:ECNIH2_02950, ecle:ECNIH2_07295, eclx:LI66_06250, lpd:AYR62_15150, ecle:ECNIH2_02965, lhk:LHK_02418, ecli:ECNIH5_13690, ecle:ECNIH2_07285, ppan:ESD82_08030, enc:ECL_00556, ecle:ECNIH2_07290, ecli:ECNIH5_06385, ecle:ECNIH2_10375, ccv:CCV52592_0433, ecle:ECNIH2_10370, ecli:ECNIH5_13700, ecle:ECNIH2_09415, ebg:FAI37_02825, eclx:LI66_12195, hyf:DTO96_101282, eclz:LI64_19330, ecle:ECNIH2_07280, clz:BIU88_01215, ecle:ECNIH2_07315, ecli:ECNIH5_06395, eclz:LI64_06740

Subsystem: Citrate cycle (TCA cycle)